# Photosynthesis > photophosphorylation > photosystem I > PS-I complex > component PsaF

Organism: Lupinus albus
Source: MapMan bin assignment (PLAZA 5.0)

Genes assigned to this bin (1):
- Lalb_Chr18g0057801

Identifier: 1.1.4.2.6
Parent bin: Photosynthesis > photophosphorylation > photosystem I > PS-I complex
